A KEGG organism pathway
Organism: Pleionea litopenaei (Prokaryotes > Bacteria > other Gammaproteobacteria > Pleionea)
The steps and any description are KEGG's general ones. This genome's genes are matched to them by orthology.

[Reactions]
5-Oxopentanoate <=> Glutarate. 5-Oxopentanoate + NAD+ + H2O <=> Glutarate + NADH + H+ (R02401, EC 1.2.1.20). Catalysed by succinate-semialdehyde dehydrogenase / glutarate-semialdehyde dehydrogenase: Q9312_13670.
Glutarate => Glutaryl-CoA. Glutarate + Succinyl-CoA <=> Glutaryl-CoA + Succinate (R13035, EC 2.8.3.-). Catalysed by glutaryl-CoA transferase: Q9312_00220.
Glutaryl-CoA => Crotonoyl-CoA. Glutaryl-CoA + Electron-transferring flavoprotein <=> Crotonoyl-CoA + Reduced electron-transferring flavoprotein + CO2 (R02488, EC 1.3.8.6). Catalysed by glutaryl-CoA dehydrogenase: Q9312_04230.
Crotonoyl-CoA => (S)-3-Hydroxybutanoyl-CoA. (S)-3-Hydroxybutanoyl-CoA <=> Crotonoyl-CoA + H2O (R03026, EC 4.2.1.17). Catalysed by 3-hydroxyacyl-CoA dehydrogenase / enoyl-CoA hydratase / 3-hydroxybutyryl-CoA epimerase: fadJ (Q9312_00735); 3-hydroxyacyl-CoA dehydrogenase / enoyl-CoA hydratase / 3-hydroxybutyryl-CoA epimerase / enoyl-CoA isomerase: fadB (Q9312_12790).
(S)-3-Hydroxybutanoyl-CoA <=> Acetoacetyl-CoA. (S)-3-Hydroxybutanoyl-CoA + NAD+ <=> Acetoacetyl-CoA + NADH + H+ (R01975, EC 1.1.1.35). Catalysed by 3-hydroxyacyl-CoA dehydrogenase / enoyl-CoA hydratase / 3-hydroxybutyryl-CoA epimerase: fadJ; 3-hydroxyacyl-CoA dehydrogenase / enoyl-CoA hydratase / 3-hydroxybutyryl-CoA epimerase / enoyl-CoA isomerase: fadB.
Acetoacetyl-CoA => Acetyl-CoA. 2 Acetyl-CoA <=> CoA + Acetoacetyl-CoA (R00238, EC 2.3.1.9). Catalysed by acetyl-CoA C-acetyltransferase: Q9312_04925.
L-Lysine <=> D-Lysine (R00460, EC 5.1.1.10). Catalysed by amino-acid racemase: Q9312_09760.
L-2-Aminoadipate 6-semialdehyde <=> L-2-Aminoadipate (R13037). Catalysed by L-aminoadipate-semialdehyde dehydrogenase: Q9312_03710.
[Dihydrolipoyllysine-residue succinyltransferase] S-glutaryldihydrolipoyllysine => Glutaryl-CoA. Glutaryl-CoA + Enzyme N6-(dihydrolipoyl)lysine <=> CoA + [Dihydrolipoyllysine-residue succinyltransferase] S-glutaryldihydrolipoyllysine (R02571, EC 2.3.1.61). Catalysed by 2-oxoglutarate dehydrogenase E2 component (dihydrolipoamide succinyltransferase): odhB (Q9312_03445).
Enzyme N6-(dihydrolipoyl)lysine => Enzyme N6-(lipoyl)lysine. Enzyme N6-(dihydrolipoyl)lysine + NAD+ <=> Enzyme N6-(lipoyl)lysine + NADH + H+ (R07618, EC 1.8.1.4). Catalysed by dihydrolipoyl dehydrogenase: lpdA (Q9312_06985).
D-Lysine <=> 6-Amino-2-oxohexanoate. D-Lysine + 2-Oxo acid <=> 6-Amino-2-oxohexanoate + D-Amino acid (R02851, EC 2.6.1.21). Catalysed by D-alanine transaminase: Q9312_15210.

[Compounds on the reference map, across all species]
Acetyl-CoA; 2-Oxoglutarate; Glycine; Succinate; L-Lysine; Thiamin diphosphate; Butanoyl-CoA; Acetoacetate; 2-Oxoadipate; Acetoacetyl-CoA; L-Pipecolate; 5-Aminopentanoate; N6-(L-1,3-Dicarboxypropyl)-L-lysine; (S)-2,3,4,5-Tetrahydropyridine-2-carboxylate; Carnitine; Glutarate; Glutaryl-CoA; D-Lysine; Crotonoyl-CoA; L-2-Aminoadipate; 5-Aminopentanamide; (R)-2-Hydroxyglutarate; (3S)-3,6-Diaminohexanoate; (S)-3-Hydroxybutanoyl-CoA; 4-Trimethylammoniobutanal; 4-Trimethylammoniobutanoate; (3S,5S)-3,5-Diaminohexanoate; Procollagen 5-hydroxy-L-lysine; (3S)-3-Hydroxy-N6,N6,N6-trimethyl-L-lysine; Cadaverine; Protein lysine; N6-Acetyl-L-lysine; 5-Acetamidopentanoate; (S)-2-Hydroxyglutarate; 6-Amino-2-oxohexanoate; 5-Oxopentanoate; 5-Phosphooxy-L-lysine; (S)-5-Amino-3-oxohexanoic acid; N6,N6,N6-Trimethyl-L-lysine; D-Lysopine; L-2-Aminoadipate 6-semialdehyde; Delta1-Piperideine-2-carboxylate; 5-(D-Galactosyloxy)-L-lysine-procollagen; (2R,5S)-2,5-Diaminohexanoate; L-3-Aminobutyryl-CoA; Protein N6-methyl-L-lysine; Protein N6,N6-dimethyl-L-lysine; Protein N6,N6,N6-trimethyl-L-lysine; 6-Acetamido-2-oxohexanoate; 2-Amino-5-oxohexanoate; [Dihydrolipoyllysine-residue succinyltransferase] S-glutaryldihydrolipoyllysine; 5-Aminopentanal; Enzyme N6-(lipoyl)lysine; Enzyme N6-(dihydrolipoyl)lysine; L-Hydroxylysine; 4-Carboxy-1-hydroxybutyryl-ThPP

The pathway described above: Lysine degradation - Pleionea litopenaei
KEGG pathway plei00310
Class: Metabolism > Amino acid metabolism

[Related pathways]
Citrate cycle (TCA cycle); Lysine biosynthesis; Biotin metabolism
